A KEGG organism pathway
Organism: Plasmodium chabaudi (Eukaryotes > Protists > Alveolates > Apicomplexans)
The steps and any description are KEGG's general ones. This genome's genes are matched to them by orthology.

Reaction sequence 1 (genes listed for only part of it):
1) CO2 + D-Ribulose 1,5-bisphosphate => 3-Phospho-D-glycerate. Reaction R00024. No gene is listed for this step.
2) 3-Phospho-D-glycerate => 3-Phospho-D-glyceroyl phosphate. ATP + 3-Phospho-D-glycerate <=> ADP + 3-Phospho-D-glyceroyl phosphate (R01512, EC 2.7.2.3). Catalysed by phosphoglycerate kinase: PCHAS_0823700.
3) 3-Phospho-D-glyceroyl phosphate => D-Glyceraldehyde 3-phosphate. D-Glyceraldehyde 3-phosphate + Orthophosphate + NAD+ <=> 3-Phospho-D-glyceroyl phosphate + NADH + H+ (R01061, EC 1.2.1.12). Catalysed by glyceraldehyde 3-phosphate dehydrogenase (phosphorylating): PCHAS_1329700.
4) D-Glyceraldehyde 3-phosphate <=> Glycerone phosphate (R01015, EC 5.3.1.1). Catalysed by triosephosphate isomerase (TIM): PCHAS_0806800, PCHAS_1307000.
5) D-Glyceraldehyde 3-phosphate + Glycerone phosphate => D-Fructose 1,6-bisphosphate. D-Fructose 1,6-bisphosphate <=> Glycerone phosphate + D-Glyceraldehyde 3-phosphate (R01068, EC 4.1.2.13). Catalysed by fructose-bisphosphate aldolase, class I: PCHAS_1311800.
6) D-Fructose 1,6-bisphosphate => D-Fructose 6-phosphate. Reaction R00762. No gene is listed for this step.
7) D-Fructose 6-phosphate + D-Glyceraldehyde 3-phosphate <=> D-Erythrose 4-phosphate + D-Xylulose 5-phosphate (R01067, EC 2.2.1.1). Catalysed by transketolase: PCHAS_0109700.
8) D-Erythrose 4-phosphate + Glycerone phosphate => Sedoheptulose 1,7-bisphosphate. Sedoheptulose 1,7-bisphosphate <=> Glycerone phosphate + D-Erythrose 4-phosphate (R01829, EC 4.1.2.13). Catalysed by fructose-bisphosphate aldolase, class I: PCHAS_1311800.
9) From the product of step 7: D-Erythrose 4-phosphate + D-Fructose 6-phosphate => Sedoheptulose 7-phosphate + D-Glyceraldehyde 3-phosphate. Reaction R08575. No gene is listed for this step.
10) From the product of step 8: Sedoheptulose 1,7-bisphosphate => Sedoheptulose 7-phosphate. Reaction R01845. No gene is listed for this step.
11) Sedoheptulose 7-phosphate + D-Glyceraldehyde 3-phosphate <=> D-Ribose 5-phosphate + D-Xylulose 5-phosphate (R01641, EC 2.2.1.1). Catalysed by transketolase: PCHAS_0109700.
12) D-Ribose 5-phosphate <=> D-Ribulose 5-phosphate (R01056, EC 5.3.1.6). Catalysed by ribose 5-phosphate isomerase A: PCHAS_1113800.
13) From the product of step 11: D-Xylulose 5-phosphate => D-Ribulose 5-phosphate. D-Ribulose 5-phosphate <=> D-Xylulose 5-phosphate (R01529, EC 5.1.3.1). Catalysed by ribulose-phosphate 3-epimerase: PCHAS_1437100.
14) D-Ribulose 5-phosphate => D-Ribulose 1,5-bisphosphate. Reaction R01523. No gene is listed for this step.

Reaction sequence 2:
1) Phosphoenolpyruvate => Oxaloacetate. Orthophosphate + Oxaloacetate <=> H2O + Phosphoenolpyruvate + CO2 (R00345, EC 4.1.1.31). Catalysed by phosphoenolpyruvate carboxylase: PCHAS_1018700.
2) Oxaloacetate <=> L-Aspartate. L-Aspartate + 2-Oxoglutarate <=> Oxaloacetate + L-Glutamate (R00355, EC 2.6.1.1). Catalysed by aspartate aminotransferase, mitochondrial: PCHAS_0304500.
3) L-Aspartate <=> Oxaloacetate. Reaction R00355 (PCHAS_0304500), as in step 2 of reaction sequence 2.
4) Oxaloacetate => Phosphoenolpyruvate. ATP + Oxaloacetate <=> ADP + Phosphoenolpyruvate + CO2 (R00341, EC 4.1.1.49). Catalysed by phosphoenolpyruvate carboxykinase (ATP): PCHAS_1360500.

Compounds on the reference map, across all species:
H2O; CO2; Pyruvate; Oxaloacetate; L-Alanine; L-Aspartate; Phosphoenolpyruvate; D-Fructose 6-phosphate; Glycerone phosphate; D-Ribose 5-phosphate; D-Glyceraldehyde 3-phosphate; (S)-Malate; 3-Phospho-D-glycerate; D-Ribulose 5-phosphate; D-Xylulose 5-phosphate; 3-Phospho-D-glyceroyl phosphate; D-Erythrose 4-phosphate; D-Fructose 1,6-bisphosphate; Sedoheptulose 1,7-bisphosphate; D-Ribulose 1,5-bisphosphate; Sedoheptulose 7-phosphate

Name of this pathway: Carbon fixation in photosynthetic organisms - Plasmodium chabaudi
KEGG pathway pcb00710
Class: Metabolism > Energy metabolism

Related pathways:
  Glycolysis / Gluconeogenesis; Phenylalanine, tyrosine and tryptophan biosynthesis; Glyoxylate and dicarboxylate metabolism
